Pseudomonas aeruginosa 58

Carbohydrate-active enzymes of this genome, by CAZy family (locus or protein name [GenBank protein]).
Taxonomy ID: 287
Lineage: cellular organisms; Bacteria; Pseudomonadati; Pseudomonadota; Gammaproteobacteria; Pseudomonadales; Pseudomonadaceae; Pseudomonas; group; Pseudomonas aeruginosa
Glycoside Hydrolases (GH) in 38 proteins; GlycosylTransferases (GT) in 47 proteins; Polysaccharide Lyases (PL) in 3 proteins; Carbohydrate Esterases (CE) in 4 proteins; Auxiliary Activitys (AA) in 1 proteins; Carbohydrate-Binding Modules (CBM) in 12 proteins

GH1
  CDL16_31595 [ASA18449.1]
GH3
  CDL16_21140 [ASA16534.1]
  CDL16_11465 [ASA14790.1]
GH13
  CDL16_18555 [ASA16069.1]
  CDL16_18495 [ASA16058.1]
  CDL16_18550 (TreS) [ASA16068.1]
GH17+GT2
  CDL16_24160 [ASA17095.1]
GH18+CBM12
  CDL16_16800 [ASA15765.1]
GH19
  CDL16_15070 [ASA15447.1]
  CDL16_08200 [ASA14195.1]
  CDL16_12740 [ASA15020.1]
  CDL16_03855 [ASA13401.1]
GH23
  CDL16_06855 [ASA13939.1]
  CDL16_11385 [ASA14775.1]
  CDL16_12190 [ASA14926.1]
  CDL16_29490 [ASA18061.1]
GH23+CBM50+CBM50+CBM50
  CDL16_20320 [ASA16391.1]
GH24
  CDL16_20450 [ASA16415.1]
GH37
  CDL16_16240 (TreA) [ASA15659.1]
GH39
  CDL16_17125 [ASA15824.1]
GH50
  CDL16_25120 [ASA17267.1]
GH73
  CDL16_24910 [ASA17228.1]
GH77
  CDL16_18490 (MalQ) [ASA16057.1]
GH102
  CDL16_23860 [ASA17038.1]
GH103
  CDL16_05525 [ASA13698.1]
  CDL16_28120 [ASA17810.1]
  CDL16_05485 (MltB) [ASA13692.1]
  CDL16_24120 [ASA17087.1]
GH166+CE21
  CDL16_10900 [ASA14688.1]
GH186
  CDL16_32385 (MdoG) [ASA18601.1]
GHnc
  CDL16_05490 [ASA13693.1]
  CDL16_14580 [ASA15355.1]
  CDL16_28955 [ASA17968.1]
  CDL16_17165 [ASA15832.1]
  CDL16_11685 [ASA19187.1]
GT1
  CDL16_08660 [ASA14281.1]
GT2
  CDL16_08020 [ASA19162.1]
  CDL16_24635 [ASA17173.1]
  CDL16_31020 [ASA18337.1]
  CDL16_17145 [ASA15828.1]
  CDL16_32380 [ASA18600.1]
  CDL16_27055 [ASA17617.1]
  CDL16_10435 [ASA14609.1]
  CDL16_31975 [ASA18522.1]
  CDL16_07955 [ASA14148.1]
  CDL16_25295 [ASA19305.1]
  CDL16_22930 [ASA19282.1]
GT2+GT2
  CDL16_24855 [ASA17217.1]
GT4
  CDL16_26185 [ASA17460.1]
  CDL16_17120 [ASA15823.1]
  CDL16_31995 [ASA18525.1]
  CDL16_34395 [ASA18977.1]
  CDL16_22925 [ASA16864.1]
  CDL16_17115 [ASA15822.1]
  CDL16_34435 [ASA18984.1]
  CDL16_10115 [ASA14551.1]
  CDL16_34400 [ASA18978.1]
  CDL16_34430 [ASA18983.1]
  CDL16_10460 (fragment) [ASA14614.1]
  CDL16_17130 [ASA15825.1]
  CDL16_22935 [ASA16865.1]
  CDL16_32025 [ASA18531.1]
  CDL16_10925 [ASA14693.1]
  CDL16_27430 [ASA17681.1]
  CDL16_34390 [ASA18976.1]
  CDL16_22955 [ASA19283.1]
GT5
  CDL16_18480 [ASA16055.1]
GT9
  CDL16_32035 (WaaF) [ASA18533.1]
  CDL16_32030 (WaaC) [ASA18532.1]
GT19
  CDL16_07470 [ASA14059.1]
GT28
  CDL16_27955 (MurG) [ASA17779.1]
GT30
  CDL16_31915 [ASA18510.1]
GT35
  CDL16_18595 [ASA16077.1]
GT51
  CDL16_32215 [ASA18567.1]
  CDL16_30395 (MrcB) [ASA18220.1]
  CDL16_02300 (MtgA) [ASA13110.1]
GT83
  CDL16_07940 [ASA14145.1]
GT104
  CDL16_12260 [ASA14938.1]
GT119
  CDL16_27960 (FtsW) [ASA17780.1]
  CDL16_05480 [ASA19143.1]
GT121
  CDL16_31970 [ASA18521.1]
PL5
  CDL16_07990 [ASA14155.1]
PL7
  CDL16_24140 [ASA17091.1]
  CDL16_20830 [ASA19266.1]
CE4
  CDL16_22270 [ASA16744.1]
CE9
  CDL16_06890 (NagA) [ASA13946.1]
CE11
  CDL16_27925 [ASA17773.1]
AA10+CBM73
  CDL16_26135 [ASA17450.1]
CBM48+GH13
  CDL16_18545 [ASA16067.1]
  CDL16_18505 (GlgX) [ASA16060.1]
  CDL16_18485 (TreZ) [ASA16056.1]
CBM50
  CDL16_00100 [ASA12708.1]
  CDL16_31695 [ASA18467.1]
  CDL16_32955 [ASA18709.1]
  CDL16_31560 [ASA18442.1]
CBMnc+CBM22
  CDL16_12835 [ASA15037.1]